LPAR3: predicted functional interactions
Reactome functional interaction network. Organism: Homo sapiens.

LPAR3 has a predicted functional interaction (classifier score) with LPAR1 (0.92).